Organism: Homo sapiens
Evidence: text mining, prediction, high-throughput screens or automatic expansion of pathway diagrams; not curated as such by hand

Text-mined or predicted regulation:
Transcription factors without a cited paper, each regulates transcription of [this gene product]: CEBPA [HOCOMOCO, PAZAR, DoRothEA confidence C]; CEBPZ, E2F1, SMAD5, TFDP1, TGIF2, ZBED1 [ReMap, DoRothEA confidence D]; E2F4 [ARACNe-GTEx, PAZAR, ReMap, DoRothEA confidence B]; ETS1, GATA3, MITF [PAZAR, DoRothEA confidence D]; FOS [ENCODE-proximal, PAZAR, DoRothEA confidence D]; IRF3 [ARACNe-GTEx, ReMap, DoRothEA confidence C]; NFYA, NFYB [ENCODE-proximal]
Phosphorylation at Ser40 by STK17A [PhosphoNetworks]
Phosphorylation at Ser44 by NEK4 [PhosphoNetworks]
Phosphorylation at Thr171 by CDKL5 [PhosphoNetworks]

Target: DDX39A
Identifier: O00148
Protein name: ATP-dependent RNA helicase DDX39A